Organism: Prunus persica. Proteins placed by automatic annotation (unreviewed entries).

Sub-pathway: (S)-3-hydroxy-3-methylglutaryl-CoA from 3-isovaleryl-CoA
Step 2 of 3: methylcrotonoyl-CoA carboxylase (EC 6.4.1.4). Genes: PRUPE_8G126800 (M5VZF8)
  3-methylbut-2-enoyl-CoA + hydrogencarbonate + ATP = 3-methyl-(2E)-glutaconyl-CoA + ADP + phosphate + H(+) [RHEA:13589]

Pathway: L-leucine degradation (amino-acid degradation) in Prunus persica.
